Urate degradation in Pseudomonas leptonychotis

Class: Purine metabolism. Proteins placed by automatic annotation (unreviewed entries).

Sub-pathway: (S)-allantoin from urate
Step 3 of 3: 2-oxo-4-hydroxy-4-carboxy-5-ureidoimidazoline decarboxylase (EC 4.1.1.97). Genes: uraD (D8779_11255, A0A4T1ZUX7)
  5-hydroxy-2-oxo-4-ureido-2,5-dihydro-1H-imidazole-5-carboxylate + H(+) = (S)-allantoin + CO2 [RHEA:26301]
